PpGpp biosynthesis in Vallicoccus soli

Class: Purine metabolism. Proteins placed by automatic annotation (unreviewed entries).

Sub-pathway: ppGpp from GTP
Step 1 of 2: GTP diphosphokinase (EC 2.7.6.5). Genes: D5H78_05835 (A0A3A3YYC4)
  GTP + ATP = guanosine 3'-diphosphate 5'-triphosphate + AMP [RHEA:22088]
